Transport, Outer Membrane Porin in Clostridium saccharolyticum An168
Subsystem of EMBL GEMs Clostridium saccharolyticum An168, a genome-scale metabolic model of Clostridium saccharolyticum An168. It holds 40 reactions and 1 gene.
The model file names no subsystems; reactions are grouped by the subsystem or pathway that their identifiers have in BiGG, VMH, KEGG or MetaCyc, so a group may be only a fragment of its pathway.

1. 23cAMP transport via diffusion (extracellular to periplasm)
   2',3'-Cyclic AMP [extracellular space] ⇌ 2',3'-Cyclic AMP [periplasm]

2. 23cCMP transport via diffusion (extracellular to periplasm)
   2',3'-Cyclic CMP [extracellular space] ⇌ 2',3'-Cyclic CMP [periplasm]

3. 23cGMP transport via diffusion (extracellular to periplasm)
   2',3'-Cyclic GMP [extracellular space] ⇌ 2',3'-Cyclic GMP [periplasm]

4. 23cUMP transport via diffusion (extracellular to periplasm)
   2',3'-Cyclic UMP [extracellular space] ⇌ 2',3'-Cyclic UMP [periplasm]

5. LalaDgluMdap (tripeptide) transport via diffusion (extracellular to periplasm)
   L-alanine-D-glutamate-meso-2,6-diaminoheptanedioate [extracellular space] ⇌ L-alanine-D-glutamate-meso-2,6-diaminoheptanedioate [periplasm]

6. LalaDgluMdapDala (pentapeptide) transport via diffusion (extracellular to periplasm)
   L-alanine-D-glutamate-meso-2,6-diaminoheptanedioate-D-alanine [extracellular space] ⇌ L-alanine-D-glutamate-meso-2,6-diaminoheptanedioate-D-alanine [periplasm]

7. N-Acetyl-D-glucosamine transport via diffusion (extracellular to periplasm)
   N-Acetyl-D-glucosamine [extracellular space] ⇌ N-Acetyl-D-glucosamine [periplasm]

8. Adenine transport via diffusion (extracellular to periplasm)
   Adenine [extracellular space] ⇌ Adenine [periplasm]

9. L-alanine transport via diffusion (extracellular to periplasm)
   L-Alanine [extracellular space] ⇌ L-Alanine [periplasm]

10. GlcNAc-anhMurNAc transport via diffusion (extracellular to periplasm)
   N-Acetyl-D-glucosamine(anhydrous)N-Acetylmuramic acid [extracellular space] ⇌ N-Acetyl-D-glucosamine(anhydrous)N-Acetylmuramic acid [periplasm]

11. Cadmium (Cd+2) transport via diffusion (extracellular to periplasm)
   Cadmium [extracellular space] ⇌ Cadmium [periplasm]

12. Citrate transport via diffusion (extracellular to periplasm)
   Citrate [extracellular space] ⇌ Citrate [periplasm]

13. Chloride (Cl-1) transport via diffusion (extracellular to periplasm)
   Chloride [extracellular space] ⇌ Chloride [periplasm]

14. Copper (Cu+2) transport via diffusion (extracellular to periplasm)
   Cu2+ [extracellular space] ⇌ Cu2+ [periplasm]

15. L-cysteine transport via diffusion (extracellular to periplasm)
   L-Cysteine [extracellular space] ⇌ L-Cysteine [periplasm]

16. D-Alanine transport via diffusion (extracellular to periplasm)
   D-Alanine [extracellular space] ⇌ D-Alanine [periplasm]

17. D-arabinose transport via diffusion (extracellular to periplasm)
   D Arabinose [extracellular space] ⇌ D Arabinose [periplasm]
   Genes: WP_087382027.1

18. Iron (III) transport via diffusion (extracellular to periplasm)
   Fe3+ [extracellular space] ⇌ Fe3+ [periplasm]

19. Fructoselysine transporter via diffusion (extracellular)
   Fructoselysine [extracellular space] ⇌ Fructoselysine [periplasm]

20. D-galactose transport via diffusion (extracellular to periplasm)
   D-Galactose [extracellular space] ⇌ D-Galactose [periplasm]

21. Glycine transport via diffusion (extracellular to periplasm)
   Glycine [extracellular space] ⇌ Glycine [periplasm]

22. Guanosine transport via diffusion (extracellular to periplasm)
   Guanosine [extracellular space] ⇌ Guanosine [periplasm]

23. Glutathione transport via diffusion (extracellular to periplasm)
   Reduced glutathione [extracellular space] ⇌ Reduced glutathione [periplasm]

24. H2O transport via diffusion (extracellular to periplasm)
   H2O [extracellular space] ⇌ H2O [periplasm]
   Genes: none (spontaneous)

25. L-histidine transport via diffusion (extracellular to periplasm)
   L-Histidine [extracellular space] ⇌ L-Histidine [periplasm]

26. Citrate transport via diffusion extracellular to periplasm
   Isocitrate [extracellular space] ⇌ Isocitrate [periplasm]

27. Melibiose transport via diffusion (extracellular to periplasm)
   Melibiose [extracellular space] ⇌ Melibiose [periplasm]

28. Ammonia transport via diffusion (extracellular to periplasm)
   Ammonium [extracellular space] ⇌ Ammonium [periplasm]
   Genes: none (spontaneous)

29. Nitrite transport via diffusion (extracellular to periplasm)
   Nitrite [extracellular space] ⇌ Nitrite [periplasm]

30. Ornithine transport via diffusion (extracellular to periplasm)
   Ornithine [extracellular space] ⇌ Ornithine [periplasm]

31. L-proline transport via diffusion (extracellular to periplasm)
   L-Proline [extracellular space] ⇌ L-Proline [periplasm]

32. Pyridoxamine transport via diffusion (extracellular)
   Pyridoxamine [extracellular space] ⇌ Pyridoxamine [periplasm]

33. Raffinose transport transport via diffusion extracellular to periplasm
   Raffinose [extracellular space] ⇌ Raffinose [periplasm]
   Genes: WP_087382027.1

34. Ribose transport via diffusion (extracellular to periplasm)
   D-Ribose [extracellular space] ⇌ D-Ribose [periplasm]

35. L-serine transport via diffusion (extracellular to periplasm)
   L-Serine [extracellular space] ⇌ L-Serine [periplasm]

36. L-threonine transport via diffusion (extracellular to periplasm)
   L-Threonine [extracellular space] ⇌ L-Threonine [periplasm]

37. Uracil transport via diffusion (extracellular to periplasm)
   Uracil [extracellular space] ⇌ Uracil [periplasm]

38. Xanthine transport via diffusion (extracellular to periplasm)
   Xanthine [extracellular space] ⇌ Xanthine [periplasm]

39. L-xylulose transport via diffusion (extracellular to periplasm)
   L-Xylulose [extracellular space] ⇌ L-Xylulose [periplasm]

40. Zinc (Zn+2) transport via diffusion (extracellular to periplasm)
   Zinc [extracellular space] ⇌ Zinc [periplasm]